Thiamine diphosphate biosynthesis in Burkholderia ambifaria AMMD

Class: Cofactor biosynthesis. Proteins placed by automatic annotation (unreviewed entries).

Sub-pathway: thiamine phosphate from 4-amino-2-methyl-5-diphosphomethylpyrimidine and 4-methyl-5-(2-phosphoethyl)-thiazole
Step 1 of 1: thiamine phosphate synthase (EC 2.5.1.3). Genes: thiE (Bamb_0331, Q0BIY2)
  4-methyl-5-(2-phosphooxyethyl)-thiazole + 4-amino-2-methyl-5-(diphosphooxymethyl)pyrimidine + H(+) = thiamine phosphate + diphosphate [RHEA:22328]
  2-(2-carboxy-4-methylthiazol-5-yl)ethyl phosphate + 4-amino-2-methyl-5-(diphosphooxymethyl)pyrimidine + 2 H(+) = thiamine phosphate + CO2 + diphosphate [RHEA:47848]
  2-[(2R,5Z)-2-carboxy-4-methylthiazol-5(2H)-ylidene]ethyl phosphate + 4-amino-2-methyl-5-(diphosphooxymethyl)pyrimidine + 2 H(+) = thiamine phosphate + CO2 + diphosphate [RHEA:47844]

Sub-pathway: thiamine diphosphate from thiamine phosphate
Step 1 of 1: thiamine-phosphate kinase (EC 2.7.4.16). Genes: thiL (Bamb_0531, Q0BID3)
  thiamine phosphate + ATP = thiamine diphosphate + ADP [RHEA:15913]

Not placed at a step:
Member: thiazole synthase (EC 2.8.1.10). Genes: thiG (Bamb_0330, Q0BIY3)
  [ThiS sulfur-carrier protein]-C-terminal-Gly-aminoethanethioate + 2-iminoacetate + 1-deoxy-D-xylulose 5-phosphate = [ThiS sulfur-carrier protein]-C-terminal Gly-Gly + 2-[(2R,5Z)-2-carboxy-4-methylthiazol-5(2H)-ylidene]ethyl phosphate + 2 H2O + H(+) [RHEA:26297]
Other members. Genes: Bamb_2073 (Q0BDZ4), Bamb_0734 (Q0BHT0)
